MapMan bin: Chromatin organisation > nucleosome remodeling > ETL1 chromatin remodeling complex > ATPase component Etl1
Species: Erigeron canadensis
Database: MapMan bin assignment (PLAZA 5.0)
Identifier: 12.4.6.1
Parent bin: Chromatin organisation > nucleosome remodeling > ETL1 chromatin remodeling complex

Genes assigned to this bin (1):
- ECA246G1901
